A KEGG organism pathway
Organism: Flagellimonas lutaonensis (Prokaryotes > Bacteria > Bacteroidota > Flagellimonas)
The steps and any description are KEGG's general ones. This genome's genes are matched to them by orthology.

## Genes
VC82_1991: DNA mismatch repair protein MutS [K03555]
VC82_2861: DNA mismatch repair protein MutS domain protein [K07456]
VC82_259: DNA mismatch repair protein MutL [K03572]
VC82_2906: ATP-dependent DNA helicase [K03657; EC 5.6.2.4]
VC82_1271: Single-stranded-DNA-specific exonuclease RecJ [K07462; EC 3.1.-.-]
VC82_1130: single-stranded DNA-binding protein [K03111]
VC82_1701: DNA polymerase III subunit alpha [K02337; EC 2.7.7.7]
VC82_1712: DNA polymerase III, alpha subunit [K02337; EC 2.7.7.7]
VC82_2547: DNA polymerase III subunit beta [K02338; EC 2.7.7.7]
VC82_301: DNA polymerase III, subunits gamma and tau [K02343; EC 2.7.7.7]
VC82_2900: DNA polymerase III subunit delta [K02340; EC 2.7.7.7]
VC82_1344: Putative DNA polymerase III subunit delta [K02341; EC 2.7.7.7]
VC82_699: DNA-directed DNA polymerase [K02342; EC 2.7.7.7]
VC82_2558: Exonuclease RNase T and DNA polymerase III [K02342; EC 2.7.7.7]
VC82_3022: exonuclease [K02342; EC 2.7.7.7]
VC82_2303: Exonuclease [K02342; EC 2.7.7.7]
VC82_3050: DNA ligase [K01972; EC 6.5.1.2]

The pathway described above: Mismatch repair - Flagellimonas lutaonensis
KEGG pathway mlt03430
Class: Genetic Information Processing > Replication and repair

DNA mismatch repair (MMR) is a highly conserved biological pathway that plays a key role in maintaining genomic stability. MMR corrects DNA mismatches generated during DNA replication, thereby preventing mutations from becoming permanent in dividing cells. MMR also suppresses homologous recombination and was recently shown to play a role in DNA damage signaling. Defects in MMR are associated with genome-wide instability, predisposition to certain types of cancer including HNPCC, resistance to certain chemotherapeutic agents, and abnormalities in meiosis and sterility in mammalian systems. The Escherichia coli MMR pathway has been extensively studied and is well characterized. In E. coli, the mismatch-activated MutS-MutL-ATP complex licenses MutH to incise the nearest unmethylated GATC sequence. UvrD and an exonuclease generate a gap. This gap is filled by pol III and DNA ligase. The GATC sites are then methylated by Dam. Several human MMR proteins have been identified based on their homology to E. coli MMR proteins. These include human homologs of MutS and MutL. Although E. coli MutS and MutL proteins are homodimers, human MutS and MutL homologs are heterodimers. The role of hemimethylated dGATC sites as a signal for strand discrimination is not conserved from E. coli to human. Human MMR is presumed to be nick-directed in vivo, and is thought to discriminate daughter and template strands using a strand-specific nick.
